Organism: Gouania willdenowi. Proteins placed by automatic annotation (unreviewed entries).

Sub-pathway: (S)-lactate from pyruvate
Step 1 of 1: L-lactate dehydrogenase (EC 1.1.1.27). Genes: ldha (A0A8C5EDH2), ldhba (A0A8C5GBT3)
  (S)-lactate + NAD(+) = pyruvate + NADH + H(+) [RHEA:23444]

Pathway: pyruvate fermentation to lactate (fermentation) in Gouania willdenowi.
